Tyrosine, Tryptophan, and Phenylalanine Metabolism in Helicobacter felis ATCC 49179
Subsystem of EMBL GEMs Helicobacter felis ATCC 49179, a genome-scale metabolic model of Helicobacter felis ATCC 49179. It holds 20 reactions and 17 genes.
The model file names no subsystems; reactions are grouped by the subsystem or pathway that their identifiers have in BiGG, VMH, KEGG or MetaCyc, so a group may be only a fragment of its pathway.

1. 3-deoxy-D-arabino-heptulosonate 7-phosphate synthetase, EC 2.5.1.54
   D-Erythrose 4-phosphate + H2O + Phosphoenolpyruvate => 2-Dehydro-3-deoxy-D-arabino-heptonate 7-phosphate + Phosphate  (cytosol)
   Genes: HFELIS_RS03145

2. 3-dehydroquinate synthase, EC 4.2.3.4
   2-Dehydro-3-deoxy-D-arabino-heptonate 7-phosphate => 3-Dehydroquinate + Phosphate  (cytosol)
   Genes: aroB

3. 3-dehydroquinate dehydratase, irreversible, EC 4.2.1.10
   3-Dehydroquinate => 3-Dehydroshikimate + H2O  (cytosol)
   Genes: aroQ

4. Shikimate dehydrogenase, EC 1.1.1.282
   3-Dehydroshikimate + H+ + NADPH <=> NADP+ + Shikimate  (cytosol)
   Genes: HFELIS_RS05075

5. Shikimate kinase, EC 2.7.1.71
   ATP + Shikimate => ADP + H+ + Shikimate 5-phosphate  (cytosol)
   Genes: WP_013469423.1

6. 3-phosphoshikimate 1-carboxyvinyltransferase, EC 2.5.1.19
   Phosphoenolpyruvate + Shikimate 5-phosphate <=> 5-O-(1-Carboxyvinyl)-3-phosphoshikimate + Phosphate  (cytosol)
   Genes: aroA

7. Chorismate synthase, EC 4.2.3.5
   5-O-(1-Carboxyvinyl)-3-phosphoshikimate => Chorismate + Phosphate  (cytosol)
   Genes: aroC

8. Anthranilate synthase, EC 4.1.3.27
   Chorismate + L-Glutamine => Anthranilate + L-Glutamate + H+ + Pyruvate  (cytosol)
   Genes: HFELIS_RS04340 and trpE

9. Anthranilate phosphoribosyltransferase, EC 2.4.2.18
   Anthranilate + 5-Phospho-alpha-D-ribose 1-diphosphate => Diphosphate + N-(5-Phospho-D-ribosyl)anthranilate  (cytosol)
   Genes: trpD

10. Phosphoribosylanthranilate isomerase (irreversible), EC 5.3.1.24
   N-(5-Phospho-D-ribosyl)anthranilate => 1-(2-Carboxyphenylamino)-1-deoxy-D-ribulose 5-phosphate  (cytosol)
   Genes: trpCF

11. Indole-3-glycerol-phosphate synthase, EC 4.1.1.48
   1-(2-Carboxyphenylamino)-1-deoxy-D-ribulose 5-phosphate + H+ => C'-(3-Indolyl)-glycerol 3-phosphate + CO2 + H2O  (cytosol)
   Genes: trpCF or WP_041303036.1

12. Tryptophan synthase (indoleglycerol phosphate), EC 4.2.1.20
   C'-(3-Indolyl)-glycerol 3-phosphate + L-Serine => Glyceraldehyde 3-phosphate + H2O + L-Tryptophan  (cytosol)
   Genes: trpB and trpA

13. Tryptophan synthase (indoleglycerol phosphate), EC 4.2.1.20
   C'-(3-Indolyl)-glycerol 3-phosphate => Glyceraldehyde 3-phosphate + Indole  (cytosol)
   Genes: trpB and trpA

14. Tryptophan synthase (indole), EC 4.2.1.20
   Indole + L-Serine => H2O + L-Tryptophan  (cytosol)
   Genes: trpB and trpA

15. Phenylalanine transaminase, EC 2.6.1.9
   2-Oxoglutarate + L-Phenylalanine <=> L-Glutamate + Phenylpyruvate  (cytosol)
   Genes: WP_013468587.1

16. Tyrosine transaminase, EC 2.6.1.1, 2.6.1.5, 2.6.1.57
   2-Oxoglutarate + L-Tyrosine <=> 3-(4-Hydroxyphenyl)pyruvate + L-Glutamate  (cytosol)
   Genes: WP_013468587.1

17. Indolepyruvate ferredoxin oxidoreductase (phenylpyvurate)
   CoA + Phenylpyruvate + Ferredoxin (oxidized form 4:2) <=> CO2 + H+ + Phenylacetyl-CoA + Ferredoxin (reduced form 4:2)  (cytosol)

18. Chorismate mutase, EC 5.4.99.5
   Chorismate => Prephenate  (cytosol)

19. Prephenate dehydrogenase, EC 1.3.1.12
   NAD+ + Prephenate => 3-(4-Hydroxyphenyl)pyruvate + CO2 + NADH  (cytosol)
   Genes: HFELIS_RS05590

20. Indole 3 pyruvate decarboxylase, EC 4.1.1.74
   H+ + Indolepyruvate <=> CO2 + Indole 3 acetaldehyde  (cytosol)
   Genes: HFELIS_RS03335

Genes: trpD, HFELIS_RS04340, trpE, aroC, HFELIS_RS03145, aroB, aroQ, trpCF, WP_041303036.1, HFELIS_RS03335, WP_013468587.1, HFELIS_RS05590, aroA, HFELIS_RS05075, WP_013469423.1, trpB, trpA